# Methane metabolism - Paenibacillus xylanexedens
KEGG pathway pxl00680
Organism: Paenibacillus xylanexedens (Prokaryotes > Bacteria > Bacilli > Paenibacillus)
Genes are placed on KEGG's reference pathway by orthology. The organism may not use every step.
Class: Metabolism > Energy metabolism

Methane is metabolized principally by methanotrophs and methanogens in the global carbon cycle. Methanotrophs consume methane as the only source of carbon, while methanogens produce methane as a metabolic byproduct. Methylotrophs, which are microorganisms that can obtain energy for growth by oxidizing one-carbon compounds, such as methanol and methane, are situated between methanotrophs and methanogens. Methanogens can obtain energy for growth by converting a limited number of substrates to methane under anaerobic conditions. Three types of methanogenic pathways are known: CO2 to methane, methanol to methane, and acetate to methane. Methanogens use 2-mercaptoethanesulfonate (CoM; coenzyme M) as the terminal methyl carrier in methanogenesis and have four enzymes for CoM biosynthesis. Coenzyme B-Coenzyme M heterodisulfide reductase (Hdr), requiring for the final reaction steps of methanogenic pathway, is divided into two types: cytoplasmic HdrABC in most methanogens and membrane-bound HdrED in Methanosarcina species. In methanotrophs and methyltrophs methane is oxidized to form formaldehyde, which is at the diverging point for further oxidation to CO2 for energy source and assimilation for biosynthesis. There are three pathways that convert formaldehyde to C2 or C3 compounds: serine pathway, ribulose monophosphate pathway, and xylulose monophosphate pathway. The first two pathways are found in prokaryotes and the third is found in yeast. As a special case of methylotrophs, various amines can be used as carbon sources in trimethylamine metabolism.

Formaldehyde assimilation, ribulose monophosphate pathway (module M00345, complete in this genome):
1) D-Ribulose 5-phosphate + Formaldehyde <=> D-arabino-Hex-3-ulose 6-phosphate (R05338, EC 4.1.2.43). Catalysed by 3-hexulose-6-phosphate synthase: BS614_16300.
2) D-arabino-Hex-3-ulose 6-phosphate <=> D-Fructose 6-phosphate (R05339, EC 5.3.1.27). Catalysed by 6-phospho-3-hexuloisomerase: BS614_16305.
3) D-Fructose 6-phosphate => D-Fructose 1,6-bisphosphate. ATP + D-Fructose 6-phosphate <=> ADP + D-Fructose 1,6-bisphosphate (R00756, EC 2.7.1.11). Catalysed by 6-phosphofructokinase 1: BS614_14080.
4) D-Fructose 1,6-bisphosphate <=> D-Glyceraldehyde 3-phosphate. D-Fructose 1,6-bisphosphate <=> Glycerone phosphate + D-Glyceraldehyde 3-phosphate (R01068, EC 4.1.2.13). Catalysed by fructose-bisphosphate aldolase, class II: BS614_03635, BS614_05955.

Serine biosynthesis, glycerate-3P => serine (module M00020, complete in this genome):
1) 3-Phospho-D-glycerate => 3-Phosphonooxypyruvate. 3-Phospho-D-glycerate + NAD+ <=> 3-Phosphonooxypyruvate + NADH + H+ (R01513, EC 1.1.1.95). Catalysed by D-3-phosphoglycerate dehydrogenase / 2-oxoglutarate reductase: BS614_22720.
2) 3-Phosphonooxypyruvate => O-Phospho-L-serine. O-Phospho-L-serine + 2-Oxoglutarate <=> 3-Phosphonooxypyruvate + L-Glutamate (R04173, EC 2.6.1.52). Catalysed by phosphoserine aminotransferase: BS614_13015.
3) O-Phospho-L-serine => L-Serine. O-Phospho-L-serine + H2O <=> L-Serine + Orthophosphate (R00582, EC 3.1.3.3). Catalysed by phosphoserine phosphatase: BS614_21375.

Further reactions:
- Glycine => L-Serine. 5,10-Methylenetetrahydrofolate + Glycine + H2O <=> Tetrahydrofolate + L-Serine (R00945, EC 2.1.2.1). Catalysed by glycine hydroxymethyltransferase: BS614_00255, BS614_18500.
- 2-Phospho-D-glycerate <=> Phosphoenolpyruvate. 2-Phospho-D-glycerate <=> Phosphoenolpyruvate + H2O (R00658, EC 4.2.1.11). Catalysed by enolase 1/2/3: BS614_03955.
- Phosphoenolpyruvate => Oxaloacetate. Orthophosphate + Oxaloacetate <=> H2O + Phosphoenolpyruvate + CO2 (R00345, EC 4.1.1.31). Catalysed by phosphoenolpyruvate carboxylase: BS614_29975.
- Oxaloacetate => (S)-Malate. (S)-Malate + NAD+ <=> Oxaloacetate + NADH + H+ (R00342, EC 1.1.1.37). Catalysed by malate dehydrogenase: BS614_13535.
- Acetate <=> Acetyl phosphate. ATP + Acetate <=> ADP + Acetyl phosphate (R00315, EC 2.7.2.1). Catalysed by acetate kinase: BS614_22320.
- Acetate <=> Acetyl-CoA. ATP + Acetate + CoA <=> AMP + Diphosphate + Acetyl-CoA (R00235, EC 6.2.1.1). Catalysed by acetyl-CoA synthetase: BS614_17085, BS614_23840.
- (2R)-O-Phospho-3-sulfolactate => (2R)-3-Sulfolactate. (2R)-O-Phospho-3-sulfolactate + H2O <=> (2R)-3-Sulfolactate + Orthophosphate (R05789, EC 3.1.3.71). Catalysed by 2-phosphosulfolactate phosphatase: BS614_23135.
- (2R)-3-Sulfolactate => 3-Sulfopyruvate. (2R)-3-Sulfolactate + NAD+ <=> 3-Sulfopyruvate + NADH + H+ (R07136, EC 1.1.1.37). Catalysed by malate dehydrogenase: BS614_13535.
- D-Fructose 1,6-bisphosphate => D-Fructose 6-phosphate. D-Fructose 1,6-bisphosphate + H2O <=> D-Fructose 6-phosphate + Orthophosphate (R00762, EC 3.1.3.11). Catalysed by fructose-1,6-bisphosphatase II: BS614_20685; fructose-1,6-bisphosphatase III: BS614_19960.
- L-Serine => 5,10-Methylenetetrahydromethanopterin. L-Serine + 5,6,7,8-Tetrahydromethanopterin <=> 5,10-Methylenetetrahydromethanopterin + Glycine + H2O (R09099, EC 2.1.2.1). Catalysed by glycine hydroxymethyltransferase: BS614_00255, BS614_18500.
- 2-Phospho-D-glycerate <=> 3-Phospho-D-glycerate (R01518, EC 5.4.2.11, 5.4.2.12). Catalysed by 2,3-bisphosphoglycerate-dependent phosphoglycerate mutase: BS614_11565, BS614_12535, BS614_16405, gpmA (BS614_29520); 2,3-bisphosphoglycerate-independent phosphoglycerate mutase: BS614_03950; 2,3-bisphosphoglycerate-dependent phosphoglycerate mutase: BS614_05895.
- S-(Hydroxymethyl)glutathione => S-Formylglutathione. S-(Hydroxymethyl)glutathione + NAD+ <=> S-Formylglutathione + NADH + H+ (R06983, EC 1.1.1.284). Catalysed by S-(hydroxymethyl)glutathione dehydrogenase / alcohol dehydrogenase: BS614_13780.

Compounds on the reference map, across all species:
CO2; Pyruvate; Acetyl-CoA; Acetate; Oxaloacetate; Glycine; Glyoxylate; Formate; L-Serine; Formaldehyde; Phosphoenolpyruvate; L-Tyrosine; D-Fructose 6-phosphate; Tetrahydrofolate; Glycerone phosphate; D-Glyceraldehyde 3-phosphate; Methanol; 5,10-Methylenetetrahydrofolate; (S)-Malate; Hydroxypyruvate; Glycerone; 3-Phospho-D-glycerate; D-Ribulose 5-phosphate; Methylamine; Acetyl phosphate; D-Xylulose 5-phosphate; CO; D-Glycerate; 2-Oxoadipate; D-Fructose 1,6-bisphosphate; Tyramine; Dimethylamine; Trimethylamine; Sulfoacetaldehyde; 2-Phospho-D-glycerate; Methanofuran; Coenzyme F420; Formylmethanofuran; O-Phospho-L-serine; S-Formylglutathione; N-Methyl-L-glutamate; Reduced coenzyme F420; Trimethylamine N-oxide; 5,6,7,8-Tetrahydromethanopterin; 5-Formyl-5,6,7,8-tetrahydromethanopterin; Methane; 3-Phosphonooxypyruvate; Coenzyme M; 2-(Methylthio)ethanesulfonate; 5,10-Methenyltetrahydromethanopterin; L-Malyl-CoA; 5,10-Methylenetetrahydromethanopterin; 5-Methyl-5,6,7,8-tetrahydromethanopterin; Coenzyme B; 5-Amino-6-(1-D-ribitylamino)uracil; Coenzyme M 7-mercaptoheptanoylthreonine-phosphate heterodisulfide; 3-Sulfopyruvate; D-arabino-Hex-3-ulose 6-phosphate; (2R)-O-Phospho-3-sulfolactate; (2R)-3-Sulfolactate; S-(Hydroxymethyl)glutathione; (R)-(Homo)2-citrate; 2-Oxopimelate; 2-Oxosuberate; 7-Oxoheptanoic acid; 7-Mercaptoheptanoic acid; 7-Mercaptoheptanoylthreonine; (-)-threo-Iso(homo)2-citrate; (R)-(Homo)3-citrate; (-)-threo-Iso(homo)3-citrate; 5-Methyl-H4SPT; Tetrahydrosarcinapterin; Coenzyme F420-3; Coenzyme F420-1; Coenzyme F420-0; 7,8-Didemethyl-8-hydroxy-5-deazariboflavin; (2S)-Lactyl-2-diphospho-5'-guanosine; (2S)-2-Phospholactate; cis-(Homo)2-aconitate; cis-(Homo)3-aconitate; gamma-Glutamyltyramine; (5-Formylfuran-3-yl)methyl phosphate; [5-(Aminomethyl)furan-3-yl]methyl phosphate; [5-(Aminomethyl)furan-3-yl]methyl diphosphate; (4-{4-[2-(gamma-L-Glutamylamino)ethyl]phenoxymethyl}furan-2-yl)methanamine; 5-Amino-5-(4-hydroxybenzyl)-6-(D-ribitylimino)-5,6-dihydrouracil; Dehydro coenzyme F420-0; Enolpyruvoyl-2-diphospho-5'-guanosine

Modules complete in this genome:
- Serine biosynthesis, glycerate-3P => serine (M00020)
- Formaldehyde assimilation, ribulose monophosphate pathway (M00345)

Related pathways:
- Glycolysis / Gluconeogenesis; Pentose phosphate pathway; Glycine, serine and threonine metabolism; Lysine biosynthesis; Glyoxylate and dicarboxylate metabolism; Other carbon fixation pathways; Riboflavin metabolism; Folate biosynthesis; Nitrogen metabolism; Sulfur metabolism
